Thiamine diphosphate biosynthesis in Pelagirhabdus alkalitolerans

Class: Cofactor biosynthesis. Proteins placed by automatic annotation (unreviewed entries).

Sub-pathway: 4-methyl-5-(2-phosphoethyl)-thiazole from 5-(2-hydroxyethyl)-4-methylthiazole
Step 1 of 1: hydroxyethylthiazole kinase (EC 2.7.1.50). Genes: thiM (SAMN05421734_10573, A0A1G6JMU6)
  5-(2-hydroxyethyl)-4-methylthiazole + ATP = 4-methyl-5-(2-phosphooxyethyl)-thiazole + ADP + H(+) [RHEA:24212]

Sub-pathway: thiamine phosphate from 4-amino-2-methyl-5-diphosphomethylpyrimidine and 4-methyl-5-(2-phosphoethyl)-thiazole
Step 1 of 1: thiamine phosphate synthase (EC 2.5.1.3). Genes: thiE (SAMN05421734_10572, A0A1G6JKF5)
  2-[(2R,5Z)-2-carboxy-4-methylthiazol-5(2H)-ylidene]ethyl phosphate + 4-amino-2-methyl-5-(diphosphooxymethyl)pyrimidine + 2 H(+) = thiamine phosphate + CO2 + diphosphate [RHEA:47844]
  4-methyl-5-(2-phosphooxyethyl)-thiazole + 4-amino-2-methyl-5-(diphosphooxymethyl)pyrimidine + H(+) = thiamine phosphate + diphosphate [RHEA:22328]
  2-(2-carboxy-4-methylthiazol-5-yl)ethyl phosphate + 4-amino-2-methyl-5-(diphosphooxymethyl)pyrimidine + 2 H(+) = thiamine phosphate + CO2 + diphosphate [RHEA:47848]

Sub-pathway: thiamine diphosphate from thiamine phosphate
Step 1 of 1: thiamine-phosphate kinase (EC 2.7.4.16). Genes: thiL (SAMN05421734_104213, A0A1G6J4F0)
  thiamine phosphate + ATP = thiamine diphosphate + ADP [RHEA:15913]

Not placed at a step:
Member: tRNA uracil 4-sulfurtransferase (EC 2.8.1.4). Genes: thiI (SAMN05421734_10351, A0A1G6HJ79)
  [ThiI sulfur-carrier protein]-S-sulfanyl-L-cysteine + a uridine in tRNA + 2 reduced [2Fe-2S]-[ferredoxin] + ATP + H(+) = [ThiI sulfur-carrier protein]-L-cysteine + a 4-thiouridine in tRNA + 2 oxidized [2Fe-2S]-[ferredoxin] + AMP + diphosphate [RHEA:24176]
  [ThiS sulfur-carrier protein]-C-terminal Gly-Gly-AMP + S-sulfanyl-L-cysteinyl-[cysteine desulfurase] + AH2 = [ThiS sulfur-carrier protein]-C-terminal-Gly-aminoethanethioate + L-cysteinyl-[cysteine desulfurase] + A + AMP + 2 H(+) [RHEA:43340]
Member: aminopyrimidine aminohydrolase (EC 3.5.99.2). Genes: SAMN05421734_101422 (A0A1G6GR01), SAMN05421734_102338 (A0A1G6H7I5)
  4-amino-5-aminomethyl-2-methylpyrimidine + H2O = 4-amino-5-hydroxymethyl-2-methylpyrimidine + NH4(+) [RHEA:31799]
  thiamine + H2O = 5-(2-hydroxyethyl)-4-methylthiazole + 4-amino-5-hydroxymethyl-2-methylpyrimidine + H(+) [RHEA:17509]
